Glycine biosynthesis in Telmatospirillum siberiense

Class: Amino-acid biosynthesis. Proteins placed by automatic annotation (unreviewed entries).

Sub-pathway: glycine from L-serine
Step 1 of 1: glycine hydroxymethyltransferase (EC 2.1.2.1). Genes: glyA (CWS72_05680, A0A2N3PYT0)
  (6R)-5,10-methylene-5,6,7,8-tetrahydrofolate + glycine + H2O = (6S)-5,6,7,8-tetrahydrofolate + L-serine [RHEA:15481]
